Complex: Predicted complex ATP6V0A2-ATP6V0D1-TCIRG1
Organism: Homo sapiens
Complex Portal accession: CPX-11844

Components:
ATP6V0D1 (V-type proton ATPase subunit d 1, UniProt P61421)
TCIRG1 (V-type proton ATPase 116 kDa subunit a 3, UniProt Q13488)
ATP6V0A2 (V-type proton ATPase 116 kDa subunit a 2, UniProt Q9Y487)

hu.MAP: huMAP3_02239.1
Evidence: machine learning method evidence used in automatic assertion (ECO:0008004)